bergamotene biosynthesis I

Organism: Zea mays CML103
Source: MaizeGDB_E2P2_CML103 E2P2 pathway table (computationally predicted pathway/genome database)

Identifier: PWY-6243
Pathway class: Bergamotene Biosynthesis
Linked pathways: (2E,6E)-farnesyl diphosphate -> trans, trans-farnesyl diphosphate biosynthesis
Expected taxonomic range: Viridiplantae
Expected taxonomic range: Viridiplantae
References: PMID 16418295, 17662687, 17829213

Summary (from the reference record of this pathway):
General Background The term "indirect defense" is used to describe a defense mechanism used by certain plants, in which herbivore damage induces the emission of volatile organic compounds that attract natural enemies of the herbivores [PMID 7753779, 11251117]. One of the plants that employ indirect defense is maize. After herbivory by lepidopteran larvae, maize releases a mixture of volatiles that is highly attractive to females of various parasitic wasp species including the braconid wasp Cotesia marginiventris [PMID 17829213]. The volatile oil mixture is complex, and contains a large number of mono- and sesquiterpenes, lipoxygenase pathway products, and indole. However, herbivore attack on the inbred line B73 induces a group of volatiles that includes only (E)-β-farnesene, (-)-exo-α-bergamotene, and seven additional sesquiterpene hydrocarbons in a fixed relative proportion [PMID 16418295]. Bergamotenes are sesquiterpenoids that are components of volatile oils from a number of plants. They function as insect repellents in some plants, although they may also function as attractants for certain organisms. There are several isomers of bergamotene, including (-)-endo-α-bergamotene, (+)-endo-β-bergamotene, (-)-exo-α-bergamotene and (+)-exo-beta-bergamotene. About This Pathway G-9837, a gene similar to terpene synthases, was isolated from a maize ESTs library [PMID 16418295] and shown to be responsible for the synthesis of the comnpounds in the volatile oil mixture. The gene was introduced into Arabidopsis thaliana for analysis of the mixture of sesquiterpenes produced by it's product, and the recombinant enzyme was shown to utilize (2E,6E)-farnesyl diphosphate and produce mainly (E)-β-farnesene and (-)-exo-α-bergamotene [PMID 16418295]. Another gene encoding a sesquiterpene synthase, G-11317, was cloned from lavender (Lavandula angustifolia) leaves and flowers. The enzyme transformed farnesyl diphosphate mainly to (-)-exo-α-bergamotene (74% of all products), and represented the first reported trans-α-bergamotene synthase [PMID 17662687]. A hexane extract from flowers of Lavandula angustifolia confirmed the presence of (-)-exo-α-bergamotene.

Reactions in order:
1. (2E,6E)-farnesyl diphosphate => (-)-exo-α-bergamotene + diphosphate (EC 4.2.3.81; RXN-8621)
   enzyme: exo-alpha-bergamotene synthase, encoded by Zm00021ab423250

Genes (1): Zm00021ab423250
